# Degradation of flavonoids - Flavobacterium faecale
KEGG pathway ffa00946
Organism: Flavobacterium faecale (Prokaryotes > Bacteria > Bacteroidota > Flavobacterium)
Projected from a reference pathway through KEGG orthologs, so not all of it need apply to this organism.
Class: Metabolism > Biosynthesis of other secondary metabolites

Flavonoids are polyphenolic compounds with the C6-C3-C6 skeleton structure. Natural flavonoids, including their O-glycoside and C-glycoside forms, are synthesized as plant secondary metabolites and thus ubiquitously found in foods of plant origin. Because of the potential health benefits of dietary flavonoids, there has been much interest in characterizing the involvement of gut microbiome and identifying key metabolites and their interactions. For example, equol metabolized from soy products is known to have estrogenic activity.

Reactions:
  Daidzin => Daidzein. Daidzin + H2O <=> Daidzein + beta-D-Glucose (R13051, EC 3.2.1.21). Catalysed by beta-glucosidase: FFWV33_11150, FFWV33_14540, FFWV33_14545, FFWV33_11120, FFWV33_17720, FFWV33_18595, FFWV33_14810, FFWV33_15215, FFWV33_15325.
  Genistin => Genistein. Genistin + H2O <=> Genistein + beta-D-Glucose (R13052, EC 3.2.1.21). Catalysed by beta-glucosidase: FFWV33_11150, FFWV33_14540, FFWV33_14545, FFWV33_11120, FFWV33_17720, FFWV33_18595, FFWV33_14810, FFWV33_15215, FFWV33_15325.
  Isoquercitrin => Quercetin. Isoquercitrin + H2O <=> Quercetin + beta-D-Glucose (R13065, EC 3.2.1.21). Catalysed by beta-glucosidase: FFWV33_11150, FFWV33_14540, FFWV33_14545, FFWV33_11120, FFWV33_17720, FFWV33_18595, FFWV33_14810, FFWV33_15215, FFWV33_15325.
  Naringenin 7-O-beta-D-glucoside => Naringenin. Naringenin 7-O-beta-D-glucoside + H2O <=> Naringenin + beta-D-Glucose (R13081, EC 3.2.1.21). Catalysed by beta-glucosidase: FFWV33_11150, FFWV33_14540, FFWV33_14545, FFWV33_11120, FFWV33_17720, FFWV33_18595, FFWV33_14810, FFWV33_15215, FFWV33_15325.
